Pathway: Peroxisome - Comamonas antarctica
KEGG pathway aant04146
Organism: Comamonas antarctica (Prokaryotes > Bacteria > Betaproteobacteria > Comamonas)
Derived from the reference map by orthology, which does not show that the pathway is active here.
Class: Cellular Processes > Transport and catabolism

Genes
- HUK68_00740: long-chain-fatty-acid--CoA ligase [K01897; EC 6.2.1.3]
- HUK68_01575: AMP-binding protein [K01897; EC 6.2.1.3]
- HUK68_01860: AMP-binding protein [K01897; EC 6.2.1.3]
- HUK68_04305: AMP-binding protein [K01897; EC 6.2.1.3]
- HUK68_19035: AMP-binding protein [K01897; EC 6.2.1.3]
- HUK68_12325: malonyl-CoA decarboxylase [K01578; EC 4.1.1.9]
- HUK68_08635: NADP-dependent isocitrate dehydrogenase [K00031; EC 1.1.1.42]
- icd (HUK68_08645): NADP-dependent isocitrate dehydrogenase [K00031; EC 1.1.1.42]
- HUK68_01610: hydroxymethylglutaryl-CoA lyase [K01640; EC 4.1.3.4]
- HUK68_07385: hydroxymethylglutaryl-CoA lyase [K01640; EC 4.1.3.4]
- HUK68_13835: hydroxymethylglutaryl-CoA lyase [K01640; EC 4.1.3.4]
- HUK68_16910: hydroxymethylglutaryl-CoA lyase [K01640; EC 4.1.3.4]
- HUK68_21135: hydroxymethylglutaryl-CoA lyase [K01640; EC 4.1.3.4]
- HUK68_10505: catalase [K03781; EC 1.11.1.6]
- HUK68_21025: catalase [K03781; EC 1.11.1.6]
- HUK68_11530: superoxide dismutase family protein [K04565; EC 1.15.1.1]
- HUK68_08630: superoxide dismutase [Fe] [K04564; EC 1.15.1.1]
- HUK68_09825: superoxide dismutase [K04564; EC 1.15.1.1]
